Organism: Monosiga brevicollis. Proteins placed by automatic annotation (unreviewed entries).

Sub-pathway: UDP-alpha-D-xylose from UDP-alpha-D-glucuronate
Step 1 of 1: UDP-glucuronate decarboxylase (EC 4.1.1.35). Genes: MONBRDRAFT_10003 (A9V4W9)
  UDP-alpha-D-glucuronate + H(+) = UDP-alpha-D-xylose + CO2 [RHEA:23916]

Pathway: UDP-alpha-D-xylose biosynthesis (nucleotide-sugar biosynthesis) in Monosiga brevicollis.
